# Secondary metabolism > terpenoids > terpene biosynthesis > mono-/sesquiterpene-/diterpene synthase

Organism: Helianthus annuus
Source: MapMan bin assignment (PLAZA 5.0)

Genes assigned to this bin (78):
HanXRQChr01g0001981, HanXRQChr01g0004991, HanXRQChr01g0005051, HanXRQChr01g0005841, HanXRQChr01g0006161, HanXRQChr01g0006181, HanXRQChr01g0006221, HanXRQChr02g0038941, HanXRQChr02g0042041, HanXRQChr02g0042441, HanXRQChr02g0051731, HanXRQChr02g0051751, HanXRQChr03g0069581, HanXRQChr03g0072621, HanXRQChr03g0072631, HanXRQChr03g0072641, HanXRQChr03g0077571, HanXRQChr04g0113261, HanXRQChr04g0125371, HanXRQChr05g0130221, HanXRQChr05g0130251, HanXRQChr05g0135141, HanXRQChr05g0135161, HanXRQChr05g0135341, HanXRQChr05g0135411,
HanXRQChr05g0142841, HanXRQChr07g0195911, HanXRQChr09g0238831, HanXRQChr09g0245261, HanXRQChr09g0256781, HanXRQChr09g0256821, HanXRQChr09g0258791, HanXRQChr09g0258811, HanXRQChr09g0271541, HanXRQChr09g0272821, HanXRQChr10g0285221, HanXRQChr10g0296901, HanXRQChr10g0300521, HanXRQChr11g0328261, HanXRQChr11g0328771, HanXRQChr11g0333871, HanXRQChr11g0333891, HanXRQChr12g0357851, HanXRQChr13g0399271, HanXRQChr13g0399311, HanXRQChr13g0399371, HanXRQChr13g0399381, HanXRQChr13g0399441, HanXRQChr13g0399531, HanXRQChr13g0399541,
HanXRQChr14g0431401, HanXRQChr14g0431731, HanXRQChr14g0431741, HanXRQChr14g0434721, HanXRQChr14g0445561, HanXRQChr15g0487201, HanXRQChr15g0487211, HanXRQChr15g0489461, HanXRQChr16g0516441, HanXRQChr16g0516461, HanXRQChr16g0517061, HanXRQChr16g0517281, HanXRQChr16g0523141, HanXRQChr16g0523201, HanXRQChr16g0523211, HanXRQChr16g0524381, HanXRQChr16g0524411, HanXRQChr16g0524421, HanXRQChr16g0530541, HanXRQChr17g0536501, HanXRQChr17g0536511, HanXRQChr17g0536521, HanXRQChr17g0536581, HanXRQChr17g0543171, HanXRQChr17g0548721,
HanXRQChr17g0549741, HanXRQChr17g0561131, HanXRQChr17g0563141

Identifier: 9.1.4.2
Parent bin: Secondary metabolism > terpenoids > terpene biosynthesis
